Synaptic adhesion-like molecules

Organism: Bos taurus
Source: Reactome R-BTA-8849932

Inferred computationally, by protein orthology, from the curated human pathway; names of forms and residue numbers follow that pathway's proteins.

Parent pathway: Protein-protein interactions at synapses

Evidence (PubMed): 16495444, 21736948, 16630835, 15378037, 16828986, 22046028, 15095012, 12709532, 22174418

Steps (the source gives no order):

Step 1. SALMs1-3 bind each other in cis interactions
Reaction: 2 SALM1,2,3 → SALM1,2,3 dimer
Compartment: plasma membrane
Where:
  SALM1,2,3 = any of LRFN1, LRFN2, LRFN4
  SALM1,2,3 dimer = complex of 2 SALM1,2,3
Evidence (PubMed): 18227064

Step 2. SALMs 1-3 bind to PSD-95 family members
Reaction: PSD-95 family + SALM1,2,3 → SALMs 1-3:PSD-95 family
Compartment: plasma membrane
Where:
  PSD-95 family = any of DLG1, DLG4, DLG3
  SALMs 1-3:PSD-95 family = complex of PSD-95 family, SALM1,2,3
Evidence (PubMed): 16495444, 16630835, 16828986, 20410109

Step 3. SALM4 binds flotillin-1
Reaction: FLOT1(FLOT2) + LRFN3 → SALM4:FLOT1(FLOT2)
Compartment: plasma membrane
Where:
  FLOT1(FLOT2) = any of FLOT2, FLOT1
  SALM4:FLOT1(FLOT2) = complex of FLOT1(FLOT2), LRFN3
Evidence (PubMed): 19298817, 20600927

Step 4. SALM3 binds LAR-RPTP
Reaction: PTPRF, PTPRS, PTPRD + LRFN4 → SALM3:LAR-RPTPs
Compartment: plasma membrane
Where:
  PTPRF, PTPRS, PTPRD = any of PTPRF, PTPRD, PTPRS
  SALM3:LAR-RPTPs = complex of PTPRF, PTPRS, PTPRD, LRFN4
Evidence (PubMed): 26321637

Members (12): DLG1, DLG3, DLG4, FLOT1, FLOT2, LRFN1, LRFN2, LRFN3, LRFN4, PTPRD, PTPRF, PTPRS